Inflammatory mediator regulation of TRP channels - Pteropus alecto (black flying fox)
KEGG pathway pale04750
Organism: Pteropus alecto (black flying fox) (Eukaryotes > Animals > Mammals > Chiroptera)
Genes are placed on KEGG's reference pathway by orthology. The organism may not use every step.
Class: Organismal Systems > Sensory system

The TRP channels that exhibit a unique response to temperature have been given the name thermo-TRPs. Among all thermo- TRP channels, TRPV1-4, TRPM8, and TRPA1 are expressed in subsets of nociceptive dorsal root ganglion (DRG) neuron cell bodies including their peripheral and central projections. These channels can be modulated indirectly by inflammatory mediators such as PGE2, bradykinin, ATP, NGF, and proinflammatory cytokines that are generated during tissue injury. While the noxious heat receptor TRPV1 is sensitized (that is, their excitability can be increased) by post-translational modifications upon activation of G-protein coupled receptors (GPCRs) or tyrosine kinase receptors, the receptors for inflammatory mediators, the same action appears to mainly desensitize TRPM8, the main somatic innocuous cold sensor. This aforementioned sensitization could allow the receptor to become active at body temperature, so it not only contributes toward thermal hypersensitivity but also is possibly a substrate for ongoing persistent pain.

Interactions and regulation (reference wiring, genes placed by orthology):
  Key: -> activation, -| inhibition, => induced expression, =| repressed expression, --- binding, -+- dissociation, ..> indirect effect, -/- lost interaction, ... state change.
  Prostaglandin E2 -> PTGER2/PTGER4
  PTGER2/PTGER4 -> 102889764 [GNAS]/102884106 [GNAS]
  102889764 [GNAS]/102884106 [GNAS] -> ADCY1 group (ADCY1, ADCY2, ADCY3, ADCY4, ADCY5, ADCY6, ADCY7, ADCY8, ADCY9)
  ADCY1 group -> 3',5'-Cyclic AMP
  3',5'-Cyclic AMP -> PRKACA/PRKACB
  PRKACA/PRKACB -> TRPV1 (phosphorylation)
  PRKACA/PRKACB -> TRPV4 (indirect effect)
  PRKACA/PRKACB -| TRPM8 (indirect effect)
  Serotonin -> HTR2B/HTR2C/HTR2A
  HTR2B/HTR2C/HTR2A -> 102877919 [GNAQ]
  102877919 [GNAQ] -> PLA2G4F group (PLA2G4F, PLA2G4E, PLA2G4D, PLA2G4A, PLA2G6, 102888274 [PLA2G4]); PLCB3 group (PLCB3, PLCB4, PLCB1, PLCB2)
  PLA2G4F group -> Arachidonate
  PLCB3 group -> D-myo-Inositol 1,4,5-trisphosphate; Diacylglycerol
  D-myo-Inositol 1,4,5-trisphosphate -> ITPR1/ITPR2/ITPR3
  Diacylglycerol -> PRKCE
  PRKCE -> PPP1CA/PPP1CB/PPP1CC; TRPV1
  PRKCE -> TRPA1 (phosphorylation)
  PPP1CA/PPP1CB/PPP1CC -| TRPM8 (dephosphorylation)
  KNG1 -> 102895893 [BDKRB2]
  102895893 [BDKRB2] -> 102877919 [GNAQ]
  PLA2G4F group -> Arachidonate/(5Z,7E,9E,14Z,17Z)-Icosapentaenoate; Lysophospholipid
  Arachidonate/(5Z,7E,9E,14Z,17Z)-Icosapentaenoate -| TRPM8
  Lysophospholipid -> TRPM8
  5,6-EET/8,9-EET -> TRPV4
  F2RL1 -> 102877919 [GNAQ]
  Diacylglycerol -> PRKCA group (PRKCA, PRKCB, PRKCG, PRKCD, PRKCE, PRKCH, PRKCQ)
  PRKCA group -> TRPV4 (phosphorylation)
  Histamine -> HRH1
  HRH1 -> 102877919 [GNAQ]
  ATP -> P2RY2/102889217 [P2RY2]
  P2RY2/102889217 [P2RY2] -> 102877919 [GNAQ]
  Calcium cation -> PRKCE; TRPA1
  12(S)-HPETE -> TRPV1
  H+ -> TRPV1; ASIC1 group (ASIC1, ASIC2, ASIC3, ASIC4, ASIC5)
  Calcium cation -> TRPV1; CALM2 group (CALM2, CALM3, CALM1, CALML6, CALML4, 102891673 [CALM], 102881744 [CALM])
  CALM2 group -> CAMK2B group (CAMK2B, CAMK2A, CAMK2D, CAMK2G)
  CAMK2B group -> TRPV1 (phosphorylation)
  Capsaicin -> TRPV1
  12(S)-HPETE/15(S)-HPETE/5(S)-HETE -> TRPV1
  Phorbol -> TRPV4
  IL1B -> IL1R1/IL1RAP
  IL1R1/IL1RAP -> MAP2K3/MAP2K6 (indirect effect)
  MAP2K3/MAP2K6 -> MAPK14 group (MAPK14, MAPK11, MAPK12, MAPK13, MAPK10, MAPK9, MAPK8)
  MAPK14 group -> TRPV1 (indirect effect)
  Resiniferatoxin -> TRPV1
  N-Arachidonyldopamine -> TRPV1
  Anandamide -> TRPV1
  Ethanol -> TRPV1
  IGF1 -> TRPV2
  (-)-Menthol -> TRPM8
  Icilin -> TRPM8
  1,8-Cineole -> TRPM8
  Cinnamaldehyde -> TRPA1
  Allyl isothiocyanate -> TRPA1
  Allicin -> TRPA1
  NGF -> NTRK1
  NTRK1 -> PLCG1/PLCG2; PIK3CA group (PIK3CA, PIK3CB, PIK3CD, PIK3R1, PIK3R2, 102891637 [PIK3R1_2_3])
  PIK3CA group -> PRKCD
  PRKCD -> SRC
  SRC -> TRPV1 (phosphorylation)
  TRPV1 -> TRPV1 (indirect effect)
  PLCG1/PLCG2 -> Diacylglycerol; D-myo-Inositol 1,4,5-trisphosphate
  PRKCE -> TRPV1 (phosphorylation)
  (+)-Camphor/(-)-Camphor -> TRPV3
  2-Aminoethyl diphenylborinate -> TRPV3
  Icilin -> TRPA1

Genes:
  KNG1 (102885643): kininogen-1 isoform X1 [K03898]
  102895893: bradykinin receptor B2 [K03916]
  HTR2B (102886552): 5-hydroxytryptamine receptor 2B [K04157]
  HTR2C (102887090): 5-hydroxytryptamine receptor 2C isoform X1 [K04157]
  HTR2A (102891388): 5-hydroxytryptamine receptor 2A [K04157]
  HRH1 (102890827): histamine H1 receptor [K04149]
  P2RY2 (102890140): P2Y purinoceptor 2 [K04269]
  102889217: P2Y purinoceptor 2 [K04269]
  102877919: guanine nucleotide-binding protein G(q) subunit alpha [K04634]
  PLA2G4F (102883421): cytosolic phospholipase A2 zeta [K16342; EC 3.1.1.4]
  PLA2G4E (102883684): cytosolic phospholipase A2 epsilon isoform X2 [K16342; EC 3.1.1.4]
  PLA2G4D (102887778): cytosolic phospholipase A2 delta [K16342; EC 3.1.1.4]
  PLA2G4A (102886310): cytosolic phospholipase A2 isoform X1 [K16342; EC 3.1.1.4]
  102888274: cytosolic phospholipase A2 beta [K16342; EC 3.1.1.4]
  PLA2G6 (102880597): 85/88 kDa calcium-independent phospholipase A2 isoform X3 [K16343; EC 3.1.1.4]
  ALOX12 (102897481): arachidonate 12-lipoxygenase, 12S-type [K00458; EC 1.13.11.31]
  PLCB3 (102879238): 1-phosphatidylinositol 4,5-bisphosphate phosphodiesterase beta-3 [K05858; EC 3.1.4.11]
  PLCB4 (102885207): 1-phosphatidylinositol 4,5-bisphosphate phosphodiesterase beta-4 isoform X1 [K05858; EC 3.1.4.11]
  PLCB1 (102885781): 1-phosphatidylinositol 4,5-bisphosphate phosphodiesterase beta-1 [K05858; EC 3.1.4.11]
  PLCB2 (102885953): 1-phosphatidylinositol 4,5-bisphosphate phosphodiesterase beta-2 [K05858; EC 3.1.4.11]
  ITPR1 (102894982): inositol 1,4,5-trisphosphate receptor type 1 [K04958]
  ITPR2 (102896356): inositol 1,4,5-trisphosphate receptor type 2 isoform X1 [K04959]
  ITPR3 (102881783): inositol 1,4,5-trisphosphate receptor type 3 [K04960]
  PRKCE (102894641): protein kinase C epsilon type [K18050; EC 2.7.11.13]
  PPP1CA (102892254): serine/threonine-protein phosphatase PP1-alpha catalytic subunit [K06269; EC 3.1.3.16]
  PPP1CB (102881448): serine/threonine-protein phosphatase PP1-beta catalytic subunit [K06269; EC 3.1.3.16]
  PPP1CC (102887827): serine/threonine-protein phosphatase PP1-gamma catalytic subunit [K06269; EC 3.1.3.16]
  TRPA1 (102890773): transient receptor potential cation channel subfamily A member 1 [K04984]
  TRPV1 (102899034): transient receptor potential cation channel subfamily V member 1 isoform X1 [K05222]
  ASIC1 (102881296): acid-sensing ion channel 1 isoform X1 [K04829]
  ASIC2 (102897807): acid-sensing ion channel 2 [K04828]
  ASIC3 (102879442): acid-sensing ion channel 3 isoform X3 [K04830]
  ASIC4 (102897252): LOW QUALITY PROTEIN: acid-sensing ion channel 4 [K04831]
  ASIC5 (102890174): acid-sensing ion channel 5 [K04832]
  CALM2 (102894226): calmodulin-2 isoform X1 [K02183]
  CALM3 (102897273): calmodulin-3 [K02183]
  CALM1 (102886058): calmodulin-1 [K02183]
  CALML6 (102884196): calmodulin-like protein 6 [K02183]
  102891673: calmodulin-like [K02183]
  CALML4 (102893109): LOW QUALITY PROTEIN: calmodulin-like protein 4 [K02183]
  102881744: calmodulin-like [K02183]
  CAMK2B (102888982): calcium/calmodulin-dependent protein kinase type II subunit beta [K04515; EC 2.7.11.17]
  CAMK2A (102888385): calcium/calmodulin-dependent protein kinase type II subunit alpha isoform X1 [K04515; EC 2.7.11.17]
  CAMK2D (102880869): calcium/calmodulin-dependent protein kinase type II subunit delta [K04515; EC 2.7.11.17]
  CAMK2G (102896030): calcium/calmodulin-dependent protein kinase type II subunit gamma [K04515; EC 2.7.11.17]
  IL1B (102893238): interleukin-1 beta [K04519]
  IL1R1 (102884439): interleukin-1 receptor type 1 isoform X1 [K04386]
  IL1RAP (102892819): interleukin-1 receptor accessory protein isoform X1 [K04723]
  MAP2K3 (102886389): dual specificity mitogen-activated protein kinase kinase 3 isoform X1 [K04432; EC 2.7.12.2]
  MAP2K6 (102888822): dual specificity mitogen-activated protein kinase kinase 6 [K04433; EC 2.7.12.2]
  MAPK14 (102895900): mitogen-activated protein kinase 14 isoform X1 [K04441; EC 2.7.11.24]
  MAPK11 (102888602): mitogen-activated protein kinase 11 isoform X1 [K04441; EC 2.7.11.24]
  MAPK12 (102888845): mitogen-activated protein kinase 12 isoform X1 [K04441; EC 2.7.11.24]
  MAPK13 (102877720): mitogen-activated protein kinase 13 [K04441; EC 2.7.11.24]
  MAPK10 (102885064): mitogen-activated protein kinase 10 isoform X5 [K04440; EC 2.7.11.24]
  MAPK9 (102890689): mitogen-activated protein kinase 9 isoform X1 [K04440; EC 2.7.11.24]
  MAPK8 (102892777): mitogen-activated protein kinase 8 isoform X1 [K04440; EC 2.7.11.24]
  NGF (102885454): beta-nerve growth factor [K02582]
  NTRK1 (112472150): high affinity nerve growth factor receptor [K03176; EC 2.7.10.1]
  PLCG1 (102896228): 1-phosphatidylinositol 4,5-bisphosphate phosphodiesterase gamma-1 isoform X1 [K01116; EC 3.1.4.11]
  PLCG2 (102883128): 1-phosphatidylinositol 4,5-bisphosphate phosphodiesterase gamma-2 [K05859; EC 3.1.4.11]
  PIK3CA (102889227): phosphatidylinositol 4,5-bisphosphate 3-kinase catalytic subunit alpha isoform [K00922; EC 2.7.1.153]
  PIK3CB (102880320): phosphatidylinositol 4,5-bisphosphate 3-kinase catalytic subunit beta isoform [K00922; EC 2.7.1.153]
  PIK3CD (102889576): LOW QUALITY PROTEIN: phosphatidylinositol 4,5-bisphosphate 3-kinase catalytic subunit delta isoform [K00922; EC 2.7.1.153]
  PIK3R1 (102879163): phosphatidylinositol 3-kinase regulatory subunit alpha isoform X1 [K02649]
  102891637: phosphoinositide-3-kinase regulatory subunit alpha/beta/delta [K02649]
  PIK3R2 (102879453): phosphatidylinositol 3-kinase regulatory subunit beta [K02649]
  PRKCD (102888600): protein kinase C delta type [K06068; EC 2.7.11.13]
  SRC (102891249): proto-oncogene tyrosine-protein kinase Src [K05704; EC 2.7.10.2]
  TRPM8 (102892835): LOW QUALITY PROTEIN: transient receptor potential cation channel subfamily M member 8 [K04983]
  PTGER2 (102884861): prostaglandin E2 receptor EP2 subtype [K04259]
  PTGER4 (102886026): prostaglandin E2 receptor EP4 subtype [K04261]
  102889764: guanine nucleotide-binding protein G(s) subunit alpha isoforms XLas [K04632]
  102884106: neuroendocrine secretory protein 55-like [K04632]
  ADCY1 (102887497): adenylate cyclase type 1 [K08041; EC 4.6.1.1]
  ADCY2 (102893265): adenylate cyclase type 2 [K08042; EC 4.6.1.1]
  ADCY3 (102886232): adenylate cyclase type 3 [K08043; EC 4.6.1.1]
  ADCY4 (102890575): adenylate cyclase type 4 [K08044; EC 4.6.1.1]
  ADCY5 (102897495): adenylate cyclase type 5 [K08045; EC 4.6.1.1]
  ADCY6 (102890588): adenylate cyclase type 6 isoform X2 [K08046; EC 4.6.1.1]
  ADCY7 (102881535): adenylate cyclase type 7 [K08047; EC 4.6.1.1]
  ADCY8 (102896789): adenylate cyclase type 8 isoform X1 [K08048; EC 4.6.1.1]
  ADCY9 (102885676): adenylate cyclase type 9 [K08049; EC 4.6.1.1]
  PRKACA (102886679): cAMP-dependent protein kinase catalytic subunit alpha [K04345; EC 2.7.11.11]
  PRKACB (102877853): cAMP-dependent protein kinase catalytic subunit beta isoform X1 [K04345; EC 2.7.11.11]
  TRPV4 (102885612): transient receptor potential cation channel subfamily V member 4 [K04973]
  F2RL1 (102892595): proteinase-activated receptor 2 isoform X2 [K04234]
  102891905: cytochrome P450 2C19 [K07413; EC 1.14.14.1]
  102885276: cytochrome P450 2J2 [K07418; EC 1.14.14.1, 1.14.14.73, 1.14.14.74, 1.14.14.75]
  PRKCA (102887078): protein kinase C alpha type [K02677; EC 2.7.11.13]
  PRKCB (102880663): protein kinase C beta type [K19662; EC 2.7.11.13]
  PRKCG (102888961): protein kinase C gamma type [K19663; EC 2.7.11.13]
  PRKCH (102897040): protein kinase C eta type isoform X1 [K18051; EC 2.7.11.13]
  PRKCQ (102892408): protein kinase C theta type [K18052; EC 2.7.11.13]
  IGF1 (102890331): insulin-like growth factor I isoform X3 [K05459]
  TRPV2 (102892909): transient receptor potential cation channel subfamily V member 2 [K04971]
  TRPV3 (102898613): transient receptor potential cation channel subfamily V member 3 isoform X1 [K04972]

Compounds on the reference map, across all species:
ATP; Calcium cation; H+; Diacylglycerol; Arachidonate; Histamine; (-)-Menthol; Ethanol; 3',5'-Cyclic AMP; Prostaglandin E2; Serotonin; (+)-Camphor; (-)-Camphor; Cinnamaldehyde; D-myo-Inositol 1,4,5-trisphosphate; Sodium cation; Leukotriene B4; (15S)-15-Hydroxy-5,8,11-cis-13-trans-eicosatetraenoate; 5(S)-HETE; 12(S)-HPETE; 15(S)-HPETE; Lysophospholipid; Capsaicin; Allicin; Phorbol; Resiniferatoxin; 1,8-Cineole; Anandamide; (5Z,7E,9E,14Z,17Z)-Icosapentaenoate; N-Arachidonyldopamine; 5,6-EET; 8,9-EET; Allyl isothiocyanate; Icilin; 2-Aminoethyl diphenylborinate

Related pathways:
  Arachidonic acid metabolism; MAPK signaling pathway; Calcium signaling pathway
